EMBL GEMs Clostridium cellulosi: Glycine and Serine Metabolism
Organism: Clostridium cellulosi
6 reactions and 6 genes.
The model file names no subsystems; reactions are grouped by the subsystem or pathway that their identifiers have in BiGG, VMH, KEGG or MetaCyc, so a group may be only a fragment of its pathway.

reaction | equation | compartment | EC | gene rule | PMID
Glycerate kinase | ATP + (R)-Glycerate => D-Glycerate 2-phosphate + ADP + H+ | cytosol | 2.7.1.31 | WP_045085832.1 | -
Phosphoglycerate dehydrogenase | 3-Phospho-D-glycerate + NAD+ => 3-Phosphohydroxypyruvate + H+ + NADH | cytosol | 1.1.1.95 | WP_034836945.1 or WP_045085429.1 | -
Phosphoserine transaminase | 3-Phosphohydroxypyruvate + L-Glutamate => 2-Oxoglutarate + O-Phospho-L-serine | cytosol | 2.6.1.52 | WP_034836948.1 | -
Phosphoserine phosphatase (L-serine) | H2O + O-Phospho-L-serine => Phosphate + L-Serine | cytosol | 3.1.3.3 | WP_034836992.1 | -
Glycine hydroxymethyltransferase, reversible | L-Serine + 5,6,7,8-Tetrahydrofolate <=> Glycine + H2O + 5,10-Methylenetetrahydrofolate | cytosol | 2.1.2.1 | WP_045085835.1 | -
Glycine C-acetyltransferase | Acetyl-CoA + Glycine <=> L-2-Amino-3-oxobutanoate + CoA | cytosol | 2.3.1.37 | - | -